A KEGG organism pathway
Organism: Polaribacter litorisediminis (Prokaryotes > Bacteria > Bacteroidota > Polaribacter)
Projected from a reference pathway through KEGG orthologs, so not all of it need apply to this organism.

Genes:
  recJ (K8354_18065): single-stranded-DNA-specific exonuclease RecJ [K07462; EC 3.1.-.-]
  ssb (K8354_14985): single-stranded DNA-binding protein [K03111]
  ssb (K8354_16735): single-stranded DNA-binding protein [K03111]
  K8354_05390: DNA replication/repair protein RecF [K03629]
  recO (K8354_18280): DNA repair protein RecO [K03584]
  recR (K8354_03695): recombination mediator RecR [K06187]
  recA (K8354_15665): recombinase RecA [K03553]
  polA (K8354_14750): DNA polymerase I [K02335; EC 2.7.7.7]
  ruvA (K8354_11670): Holliday junction branch migration protein RuvA [K03550]
  ruvB (K8354_14440): Holliday junction branch migration DNA helicase RuvB [K03551; EC 5.6.2.4]
  recG (K8354_05125): ATP-dependent DNA helicase RecG [K03655; EC 5.6.2.4]
  K8354_14105: putative DNA binding domain-containing protein [K03655; EC 5.6.2.4]
  K8354_13255: UvrD-helicase domain-containing protein [K03582; EC 3.1.11.5]
  K8354_13260: exodeoxyribonuclease V subunit gamma [K03583; EC 3.1.11.5]
  recD (K8354_13265): exodeoxyribonuclease V subunit alpha [K03581; EC 3.1.11.5]
  dnaE (K8354_00830): DNA polymerase III subunit alpha [K02337; EC 2.7.7.7]
  dnaE (K8354_00865): DNA polymerase III subunit alpha [K02337; EC 2.7.7.7]
  dnaN (K8354_02850): DNA polymerase III subunit beta [K02338; EC 2.7.7.7]
  dnaX (K8354_06925): DNA polymerase III subunit gamma/tau [K02343; EC 2.7.7.7]
  holA (K8354_03810): DNA polymerase III subunit delta [K02340; EC 2.7.7.7]
  K8354_17880: DNA polymerase III subunit delta' [K02341; EC 2.7.7.7]
  K8354_00750: GIY-YIG nuclease family protein [K02342; EC 2.7.7.7]
  K8354_04030: 3'-5' exonuclease [K02342; EC 2.7.7.7]
  K8354_06735: ribonuclease H-like domain-containing protein [K02342; EC 2.7.7.7]
  K8354_10070: 3'-5' exonuclease [K02342; EC 2.7.7.7]
  priA (K8354_08285): primosomal protein N' [K04066; EC 5.6.2.4]

The pathway described above: Homologous recombination - Polaribacter litorisediminis
KEGG pathway plit03440
Class: Genetic Information Processing > Replication and repair
